EMBL GEMs Gemmatimonas phototrophica AP64: Tyrosine metabolism
Organism: Gemmatimonas phototrophica AP64
6 reactions and 4 genes.
The model file names no subsystems; reactions are grouped by the subsystem or pathway that their identifiers have in BiGG, VMH, KEGG or MetaCyc, so a group may be only a fragment of its pathway.

- 3-(4-Hydroxyphenyl)pyruvate + O2 -> CO2 + Homogentisate in the cytosol. 4 Hydroxyphenylpyruvateoxygen oxidoreductase (EC 1.13.11.27), encoded by WP_053334198.1.
- O2 + Homogentisate -> H+ + 4 Maleylacetoacetate in the cytosol. Homogentisateoxygen 1 2 oxidoreductase  decyclizing (EC 1.13.11.5), no gene assigned.
- 4 Maleylacetoacetate -> 4 Fumarylacetoacetate in the cytosol. Maleylacetoacetate isomerase (EC 5.2.1.2), no gene assigned.
- H2O + 4 Fumarylacetoacetate -> Acetoacetate + Fumarate + H+ in the cytosol. Fumarylacetoacetase (EC 3.7.1.2), encoded by WP_026849359.1.
- 2-Hydroxyhepta-2-4-dienedioate <-> 2-Oxohept-3-ene-1,7-dioate in the cytosol. 2-hydroxyhepta-2,4-diene-1,7-dioate isomerase, encoded by WP_053333533.1.
- H2O + 2-Oxohept-3-ene-1,7-dioate -> 2,4-Dihydroxyhept-2-enedioate in the cytosol. 2-oxo-hept-3-ene-1,7-dioate hydratase (EC 4.2.1.-), encoded by WP_082820965.1.

Genes: WP_053334198.1, WP_026849359.1, WP_053333533.1, WP_082820965.1